7-cyano-7-deazaguanine biosynthesis in Propionispora vibrioides

Class: Purine metabolism. Proteins placed by automatic annotation (unreviewed entries).

Member: 6-carboxytetrahydropterin synthase (EC 4.1.2.50). Genes: SAMN04490178_101131 (A0A1H8NK87)
  7,8-dihydroneopterin 3'-triphosphate + H2O = 6-carboxy-5,6,7,8-tetrahydropterin + triphosphate + acetaldehyde + 2 H(+) [RHEA:27966]
Member: 7-carboxy-7-deazaguanine synthase (EC 4.3.99.3). Genes: queE (SAMN04490178_101130, A0A1H8NK57)
  6-carboxy-5,6,7,8-tetrahydropterin + H(+) = 7-carboxy-7-carbaguanine + NH4(+) [RHEA:27974]
Member: 7-cyano-7-deazaguanine synthase (EC 6.3.4.20). Genes: queC (SAMN04490178_101387, A0A1H8PA81)
  7-carboxy-7-carbaguanine + NH4(+) + 2 ATP = 7-cyano-7-carbaguanine + 2 AMP + 2 diphosphate + 2 H(+) [RHEA:27982]
